# Protein translocation > mitochondrion > inner mitochondrion membrane TIM22 insertion system > component Tim22

Organism: Amborella trichopoda
Source: MapMan bin assignment (PLAZA 5.0)

Genes assigned to this bin (1):
- ATR0691G226

Identifier: 23.2.4.1
Parent bin: Protein translocation > mitochondrion > inner mitochondrion membrane TIM22 insertion system
